Organism: Helianthus annuus
Source: MapMan bin assignment (PLAZA 5.0)

Genes assigned to this bin (2):
- HanXRQChr13g0390431
- HanXRQChr14g0451791

MapMan bin: DNA damage response > homologous recombination repair (HR) > Smc5-Smc6 complex > NSE1-NSE3-NSE4 subcomplex > Kleisin-like bridging component NSE4
Identifier: 14.3.6.2.1
Parent bin: DNA damage response > homologous recombination repair (HR) > Smc5-Smc6 complex > NSE1-NSE3-NSE4 subcomplex
